Organism: Oryza brachyantha
Source: MapMan bin assignment (PLAZA 5.0)

Genes assigned to this bin (1):
- OB01G32200

MapMan bin: Protein modification > phosphorylation > protein kinase (SCY1)
Identifier: 18.4.15
Parent bin: Protein modification > phosphorylation
